One subsystem of AGORA2 Barnesiella intestinihominis ERR2230085, a genome-scale metabolic model of Barnesiella intestinihominis ERR2230085, version 2.01: 4 reactions and 3 genes.

1. Dimethylallyltranstransferase, EC 2.5.1.1
   Dimethylallyl diphosphate + Isopentenyl diphosphate → Geranyl diphosphate + Diphosphate  (cytosol)
   Genes: unknown genes and ERR2230085.contigs.RAST.CDS.398 and unknown gene

2. Geranyltranstransferase, EC 2.5.1.10
   Geranyl diphosphate + Isopentenyl diphosphate → Farnesyl diphosphate + Diphosphate  (cytosol)
   Genes: unknown gene and ERR2230085.contigs.RAST.CDS.398 and unknown genes

3. Farnesyltranstransferase, EC 2.5.1.29
   Farnesyl diphosphate + Isopentenyl diphosphate → 2-trans,6-trans,10-trans-geranylgeranyl diphosphate(3-) + Diphosphate  (cytosol)
   Genes: ERR2230085.contigs.RAST.CDS.398

4. Farnesyltranstransferase (Trans, Trans, Cis-Geranylgeranyl Diphosphate-Generating), EC 2.5.1.-
   Farnesyl diphosphate + Isopentenyl diphosphate → Diphosphate + trans,trans,cis-Geranylgeranyl diphosphate  (cytosol)
   Genes: ERR2230085.contigs.RAST.CDS.1586 or ERR2230085.contigs.RAST.CDS.199

Subsystem: Cholesterol metabolism